Organism: Shewanella canadensis. Proteins placed by automatic annotation (unreviewed entries).

Sub-pathway: L-valine from pyruvate
Step 1 of 4: acetolactate synthase (EC 2.2.1.6). Genes: ilvN (EKG38_07300, A0A3S0L256), EKG38_19800 (A0A431WNF7), EKG38_07305 (A0A431WVY7)
  2 pyruvate + H(+) = (2S)-2-acetolactate + CO2 [RHEA:25249]
Step 2 of 4: ketol-acid reductoisomerase (NADP(+)) (EC 1.1.1.86); ketol-acid reductoisomerase [NAD(P)(+)] (EC 1.1.1.383). Genes: EKG38_19810 (A0A3S0RVG0)
  (2R)-2,3-dihydroxy-3-methylbutanoate + NADP(+) = (2S)-2-acetolactate + NADPH + H(+) [RHEA:22068]
Step 3 of 4: dihydroxy-acid dehydratase (EC 4.2.1.9). Genes: ilvD (EKG38_19785, A0A3S0KS65)
  (2R,3R)-2,3-dihydroxy-3-methylpentanoate = (S)-3-methyl-2-oxopentanoate + H2O [RHEA:27694]
  (2R)-2,3-dihydroxy-3-methylbutanoate = 3-methyl-2-oxobutanoate + H2O [RHEA:24809]
Step 4 of 4: branched-chain-amino-acid transaminase (EC 2.6.1.42). Genes: EKG38_19860 (A0A3S0KYH4), ilvE (EKG38_19790, A0A431WPK6)
  L-valine + 2-oxoglutarate = 3-methyl-2-oxobutanoate + L-glutamate [RHEA:24813]
  L-leucine + 2-oxoglutarate = 4-methyl-2-oxopentanoate + L-glutamate [RHEA:18321]
  L-isoleucine + 2-oxoglutarate = (S)-3-methyl-2-oxopentanoate + L-glutamate [RHEA:24801]

Pathway: L-valine biosynthesis (amino-acid biosynthesis) in Shewanella canadensis.
